Pathway: Teichoic acid biosynthesis - Lacticaseibacillus rhamnosus GG
KEGG pathway lrh00552
Organism: Lacticaseibacillus rhamnosus GG (Prokaryotes > Bacteria > Bacilli > Lacticaseibacillus)
Genes are placed on KEGG's reference pathway by orthology. The organism may not use every step.
Class: Metabolism > Glycan biosynthesis and metabolism

Teichoic acids (TAs) are a class of cell surface glycopolymers found in the cell wall of Gram-positive bacteria. They are anionic polymers consisting of glycerol phosphate (GroP) or ribitol phosphate (RboP) repeat units linked by phosphodiester bonds. There are two types of teichoic acids: wall teichoic acid (WTA), which is attached to peptidoglycan by a disaccharide linkage unit, and lipoteichoic acid (LTA), which is attached to the plasma membrane by the Glc-DAG anchor. The repat units of both WTA and LTA may further be modified by glycosyl residues and/or D-alanine esters, generating structural variations.

## Reactions
* di-trans,poly-cis-Undecaprenyl diphosphate => di-trans,poly-cis-Undecaprenyl phosphate. di-trans,poly-cis-Undecaprenyl diphosphate + H2O <=> di-trans,poly-cis-Undecaprenyl phosphate + Orthophosphate (R05627, EC 3.6.1.27). Catalysed by undecaprenyl-diphosphatase: bacA (LGG_00870).
* D-Alanine + (DAG)1 (Glc)2 (GlcNAc)1 (Gro)2 (*)1 (P)2 => (Ala)1 (DAG)1 (Glc)2 (GlcNAc)1 (Gro)2 (*)1 (P)2. ATP + D-Alanine + G13185 <=> AMP + Diphosphate + G13186 (R12812, EC 6.1.1.13). Catalysed by D-alanine--poly(phosphoribitol) ligase subunit 1: dltA (LGG_00777); membrane protein involved in D-alanine export: dltB (LGG_00778); D-alanine transfer protein: dltD (LGG_00780); D-alanine--poly(phosphoribitol) ligase subunit 2: dltC (LGG_00779).
* D-Alanine + (DAG)1 (Gal)2 (Glc)1 (Gro)2 (*)1 (P)2 => (Ala)1 (DAG)1 (Gal)2 (Glc)1 (Gro)2 (*)1 (P)2. ATP + D-Alanine + G13192 <=> AMP + Diphosphate + G13193 (R12904, EC 6.1.1.13). Catalysed by D-alanine--poly(phosphoribitol) ligase subunit 1: dltA; membrane protein involved in D-alanine export: dltB; D-alanine transfer protein: dltD; D-alanine--poly(phosphoribitol) ligase subunit 2: dltC.
* PolyGroP-WTA + UDP-D-glucose => alpha-Glycosylated WTA. n UDP-D-glucose + PolyGroP-WTA <=> n UDP + alpha-Glycosylated WTA (R12862, EC 2.4.1.52). Catalysed by poly(glycerol-phosphate) alpha-glucosyltransferase: yohJ (LGG_00348), yohH (LGG_00349), yohH (LGG_01586), yohJ (LGG_01587), LGG_02284, yohH (LGG_02285).
* D-Alanine + alpha-Glycosylated WTA => (Ala)1 (Glc)1 (GlcNAc)1 (Gro)2 (ManNAc)1 (*)1 (P)2 (PP-Und)1. ATP + D-Alanine + alpha-Glycosylated WTA <=> AMP + Diphosphate + G13180 (R12863, EC 6.1.1.13). Catalysed by D-alanine--poly(phosphoribitol) ligase subunit 1: dltA; membrane protein involved in D-alanine export: dltB; D-alanine transfer protein: dltD; D-alanine--poly(phosphoribitol) ligase subunit 2: dltC.
* D-Alanine + beta-Glycosylated WTA => (Ala)1 (Glc)1 (GlcNAc)1 (Gro)1 (ManNAc)1 (Rib-ol)2 (*)1 (P)3 (PP-Und)1. ATP + D-Alanine + beta-Glycosylated WTA <=> AMP + Diphosphate + G13171 (R12867, EC 6.1.1.13). Catalysed by D-alanine--poly(phosphoribitol) ligase subunit 1: dltA; membrane protein involved in D-alanine export: dltB; D-alanine transfer protein: dltD; D-alanine--poly(phosphoribitol) ligase subunit 2: dltC.
* D-Alanine + alpha-O-GlcNAcylated WTA => (Ala)1 (GlcNAc)2 (Gro)2 (ManNAc)1 (Rib-ol)1 (*)1 (P)3 (PP-Und)1. ATP + D-Alanine + alpha-O-GlcNAcylated WTA <=> AMP + Diphosphate + G13175 (R12871, EC 6.1.1.13). Catalysed by D-alanine--poly(phosphoribitol) ligase subunit 1: dltA; membrane protein involved in D-alanine export: dltB; D-alanine transfer protein: dltD; D-alanine--poly(phosphoribitol) ligase subunit 2: dltC.
* D-Alanine + beta-O-GlcNAcylated WTA => (Ala)1 (GlcNAc)2 (Gro)2 (ManNAc)1 (Rib-ol)1 (*)1 (P)3 (PP-Und)1. ATP + D-Alanine + beta-O-GlcNAcylated WTA <=> AMP + Diphosphate + G13177 (R12873, EC 6.1.1.13). Catalysed by D-alanine--poly(phosphoribitol) ligase subunit 1: dltA; membrane protein involved in D-alanine export: dltB; D-alanine transfer protein: dltD; D-alanine--poly(phosphoribitol) ligase subunit 2: dltC.
* D-Alanine + (GlcNAc)2 (Gro)2 (ManNAc)1 (Rib-ol)1 (*)1 (P)3 (PP-Und)1 => (Ala)1 (GlcNAc)2 (Gro)2 (ManNAc)1 (Rib-ol)1 (*)1 (P)3 (PP-Und)1. ATP + D-Alanine + G13178 <=> AMP + Diphosphate + G13179 (R12875, EC 6.1.1.13). Catalysed by D-alanine--poly(phosphoribitol) ligase subunit 1: dltA; membrane protein involved in D-alanine export: dltB; D-alanine transfer protein: dltD; D-alanine--poly(phosphoribitol) ligase subunit 2: dltC.
* Phosphatidylglycerol + Glc2-DAG => GroP-Glc2DAG. Phosphatidylglycerol + Glc2-DAG <=> 1,2-Diacyl-sn-glycerol + GroP-Glc2DAG (R12900, EC 2.7.8.20). Catalysed by lipoteichoic acid synthase: ltaS (LGG_00830), ltaS (LGG_01082).
* Phosphatidylglycerol + GroP-Glc2DAG => Polyglycerolphosphate lipoteichoic acid. n Phosphatidylglycerol + GroP-Glc2DAG <=> n 1,2-Diacyl-sn-glycerol + Polyglycerolphosphate lipoteichoic acid (R12901). Catalysed by lipoteichoic acid synthase: ltaS.
* UDP-D-glucose + 1,2-Diacyl-sn-glycerol => alpha-Glc-DAG. UDP-D-glucose + 1,2-Diacyl-sn-glycerol <=> UDP + alpha-Glc-DAG (R12902, EC 2.4.1.337). Catalysed by 1,2-diacylglycerol 3-alpha-glucosyltransferase: rfaG (LGG_00825).
* UDP-D-galactose + alpha-Glc-DAG => GalGlc-DAG. UDP-D-galactose + alpha-Glc-DAG <=> UDP + GalGlc-DAG (R12903, EC 2.4.1.-). Catalysed by 1,2-diacylglycerol-3-alpha-glucose alpha-1,2-galactosyltransferase: cpoA (LGG_00826).
* Phosphatidylglycerol + GroP-Gal-Glc-DAG => Polyglycerolphosphate lipoteichoic acid. n Phosphatidylglycerol + GroP-Gal-Glc-DAG <=> n 1,2-Diacyl-sn-glycerol + Polyglycerolphosphate lipoteichoic acid (R12813). Catalysed by lipoteichoic acid synthase: ltaS.

## Other genes on the map
* lytR (LGG_00290): Transcriptional regulator, LytR family [K01005; EC 2.7.8.-]
* wzr1 (LGG_02037): Cell envelope-related transcriptional attenuator [K01005; EC 2.7.8.-]
* wzr2 (LGG_02242): Transcriptional regulator, LytR family [K01005; EC 2.7.8.-]
